glycolysis IV (plant cytosol)

Organism: Camellia sinensis
Source: TeaCyc enzyme list, placed on PMN pathways by enzyme name (computationally predicted pathway/genome database)

Steps:
1. ATP + β-D-fructofuranose 6-phosphate => H+ + ADP + β-D-fructofuranose 1,6-bisphosphate (EC 2.7.1.11; 6PFRUCTPHOS-RXN)
   enzyme: 6-phosphofructokinase, encoded by CSS0023070, CSS0000237, CSS0004062, CSS0025809, CSS0006367, CSS0028623, CSS0029534, CSS0033468, CSS0034166, CSS0035797, CSS0016695
2. β-D-fructofuranose 6-phosphate + diphosphate => H+ + phosphate + β-D-fructofuranose 1,6-bisphosphate (EC 2.7.1.90; 2.7.1.90-RXN)
   enzyme: diphosphate:fructose-6-phosphate 1-phosphotransferase, encoded by CSS0003035, CSS0013185, CSS0017591, CSS0039251
3. β-D-fructofuranose 1,6-bisphosphate <=> glycerone phosphate + D-glyceraldehyde 3-phosphate (EC 4.1.2.13; F16ALDOLASE-RXN)
   enzyme: fructose-bisphosphate aldolase, encoded by CSS0024901, CSS0007205, CSS0028383, CSS0031505, CSS0012679, CSS0031899, CSS0036693, CSS0037862, CSS0037988, CSS0038080
   follows step 1
4. glycerone phosphate <=> D-glyceraldehyde 3-phosphate (EC 5.3.1.1; TRIOSEPISOMERIZATION-RXN)
   enzyme: triose-phosphate isomerase, encoded by CSS0020373, CSS0000332, CSS0001105, CSS0046841, CSS0047152, CSS0047862
5. D-glyceraldehyde 3-phosphate + phosphate + NAD+ <=> H+ + 3-phospho-D-glyceroyl phosphate + NADH (EC 1.2.1.12; GAPOXNPHOSPHN-RXN)
   enzyme: glyceraldehyde-3-phosphate dehydrogenase, encoded by CSS0043619, CSS0022957, CSS0023562, CSS0000856, CSS0023920, CSS0001753, CSS0002062, CSS0007620, CSS0027832, CSS0028943, CSS0032053, CSS0032823, CSS0033284, CSS0034881, CSS0050274, CSS0016228
   follows step 3
6. 3-phospho-D-glyceroyl phosphate + ADP <=> 3-phospho-D-glycerate + ATP (EC 2.7.2.3; PHOSGLYPHOS-RXN)
   enzyme: phosphoglycerate kinase, encoded by CSS0003368, CSS0004914, CSS0006742, CSS0009901, CSS0031407, CSS0031762, CSS0045093, CSS0013350, CSS0033452, CSS0046019, CSS0046607, CSS0036422, CSS0037282, CSS0016993
7. D-glyceraldehyde 3-phosphate + NADP+ + H2O => 2 H+ + 3-phospho-D-glycerate + NADPH (EC 1.2.1.9; 1.2.1.9-RXN)
   enzyme: NADP-dependent glyceraldehyde-3-phosphate dehydrogenase, encoded by CSS0043957, CSS0037981
   follows step 4
8. 3-phospho-D-glycerate <=> 2-phospho-D-glycerate (EC 5.4.2.12; 3PGAREARR-RXN)
   enzyme: 2,3-bisphosphoglycerate-independent phosphoglycerate mutase, encoded by CSS0023901, CSS0025473, CSS0033821, CSS0038234
   follows step 6
9. 2-phospho-D-glycerate <=> phosphoenolpyruvate + H2O (EC 4.2.1.11; 2PGADEHYDRAT-RXN)
   enzyme: enolase, encoded by CSS0020326, CSS0021646, CSS0042831, CSS0043356, CSS0004388, CSS0006142, CSS0045082, CSS0033653, CSS0014293, CSS0050039, CSS0039573, CSS0039585
10. H+ + phosphoenolpyruvate + ADP => pyruvate + ATP (EC 2.7.1.40; PEPDEPHOS-RXN)
   enzyme: pyruvate kinase, encoded by CSS0042052, CSS0000887, CSS0002082, CSS0002815, CSS0004366, CSS0026014, CSS0005334, CSS0006623, CSS0009171, CSS0028453, CSS0028501, CSS0010452, CSS0032213, CSS0045186, CSS0046085, CSS0046998, CSS0049869, CSS0050331, CSS0016250, CSS0040459

Genes (99): CSS0023070, CSS0000237, CSS0004062, CSS0025809, CSS0006367, CSS0028623, CSS0029534, CSS0033468, CSS0034166, CSS0035797, CSS0016695, CSS0003035, CSS0013185, CSS0017591, CSS0039251, CSS0024901, CSS0007205, CSS0028383, CSS0031505, CSS0012679, CSS0031899, CSS0036693, CSS0037862, CSS0037988, CSS0038080, CSS0020373, CSS0000332, CSS0001105, CSS0046841, CSS0047152, CSS0047862, CSS0043619, CSS0022957, CSS0023562, CSS0000856, CSS0023920, CSS0001753, CSS0002062, CSS0007620, CSS0027832, CSS0028943, CSS0032053, CSS0032823, CSS0033284, CSS0034881, CSS0050274, CSS0016228, CSS0003368, CSS0004914, CSS0006742, CSS0009901, CSS0031407, CSS0031762, CSS0045093, CSS0013350, CSS0033452, CSS0046019, CSS0046607, CSS0036422, CSS0037282, CSS0016993, CSS0043957, CSS0037981, CSS0023901, CSS0025473, CSS0033821, CSS0038234, CSS0020326, CSS0021646, CSS0042831, CSS0043356, CSS0004388, CSS0006142, CSS0045082, CSS0033653, CSS0014293, CSS0050039, CSS0039573, CSS0039585, CSS0042052, CSS0000887, CSS0002082, CSS0002815, CSS0004366, CSS0026014, CSS0005334, CSS0006623, CSS0009171, CSS0028453, CSS0028501, CSS0010452, CSS0032213, CSS0045186, CSS0046085, CSS0046998, CSS0049869, CSS0050331, CSS0016250, CSS0040459

Identifier: PWY-1042
Synonyms: glycolysis 4
Pathway class: Glycolysis
Part of: superpathway of cytosolic glycolysis (plants), pyruvate dehydrogenase and TCA cycle
Linked pathways: β-D-fructofuranose 6-phosphate -> sucrose degradation III (sucrose invertase)
Evidence in the reference record: computational

Summary (from the reference record of this pathway):
General Background Glycolysis, which was first studied as a pathway for the utilization of glucose, is one of the components of central metabolism, the other two being the pentose phosphate pathway and the TCA cycle II (plants and fungi). As such, its functioning is essential under all conditions of growth because it produces six (β-D-glucose 6-phosphate, β-D-fructofuranose 6-phosphate, glycerone phosphate, 3-phospho-D-glycerate, phosphoenolpyruvate, and pyruvate) of the 13 precursor metabolites that are the starting materials for the biosynthesis of building blocks for macromolecules and other needed small molecules. Glycolysis can be found, if at least in part, in all organisms. Glycolysis has evolved as a catabolic anaerobic pathway that fulfills two essential functions: i) it oxidizes hexoses to generate ATP, reductants and pyruvate, and ii) it is an amphibolic pathway (pathway that involves both catabolism and anabolism) because it can reversibly produce hexoses from various low-molecular weight molecules. Because various degradation pathways feed into glycolysis at many different points, glycolysis or portions of it run in the forward or reverse direction, depending on the carbon source being utilized, in order to satisfy the cell's need for precursor metabolites. This switching of direction is possible because all but two of the enzymatic reactions comprising glycolysis are reversible, and the conversions catalyzed by the two exceptions are rendered functionally reversible by other enzymes (fructose-1,6-bisphosphatase I and phosphoenolpyruvate synthetase) that catalyze different irreversible reactions flowing in the opposite direction. About This Pathway In plants, glycolysis is the predominant pathway fueling respiration (see TCA cycle I (prokaryotic)) because, unlike animal mitochondria, plant mitochondria rarely respire fatty acids. In plants, this pathway occurs in two different subcellular locations: the cytosol and plastids, which are the sites of sucrose degradation III (sucrose invertase) and starch degradation I, respectively. Whereas the plastidic glycolysis pathway (see glycolysis I (from glucose 6-phosphate)) is identical to the conventional microbial glycolysis, the cytosolic pathway (i.e. this pathway) is slightly modified. These pathways can interact with one another though the action of highly selective transporters present in the inner plastid envelope. In chloroplasts in the dark, as well as in plastids of non-photosynthetic tissues, the primary function of glycolysis I (from glucose 6-phosphate) is the degradation of starch to generate carbon skeletons, reductants and ATP for anabolic pathways such as that of fatty acid biosynthesis initiation I via pyruvate decarboxylation to acetyl CoA. In the cytosol, the same products are generated from the degradation of sucrose. In the cytosol, there are two alternative reactions to the plastidic pathway: EC 2.7.1.90 and EC 1.2.1.9. The former represents an alternative to EC 2.7.1.11; this reaction utilizes diphosphate rather than ATP to convert β-D-fructofuranose 6-phosphate to β-D-fructofuranose 1,6-bisphosphate. The plant cytosol lacks soluble inorganic alkaline pyrophosphatases (PPiases) and, consequently, contains higher concentrations of diphosphate (up to 0.3 mM ). It has been proposed that the utilization of pyrophosphate rather than that of ATP in glycolysis is favored under nutritional Pi deprivation or oxygen deficiency [PMID 15012287]. The latter reaction, EC 1.2.1.9, provides a bypass between D-glyceraldehyde 3-phosphate and 3-phospho-D-glycerate, which allows for their conversion without phosphorylation by a non-phosphorylating glyceraldehyde 3-P dehydrogenase [PMID 15012287, 16927206]. This reaction produces NADPH but not ATP.
